Reactions with no subsystem in Clostridium carboxidivorans P7
Subsystem of EMBL GEMs Clostridium carboxidivorans P7, a genome-scale metabolic model of Clostridium carboxidivorans P7. It holds 23 reactions and 19 genes.

1. Alcohol dehydrogenase (butanol) NADP depnedent (ALCD4y), EC 1.1.1, 1.1.1.-, 1.1.1.1
   NADP+ + Butanol → Butanal + H+ + NADPH  (cytosol)
   Genes: WP_007059970.1

2. Arsenate reductase (thioredoxin) (ASR2), EC 1.20.4.4
   Arsenate + Reduced thioredoxin → Arsenite + H2O + Oxidized thioredoxin  (cytosol)

3. LL-diaminopimelate aminotransferase (DAPNH4T), EC 2.6.1.83
   LL-2,6-Diaminoheptanedioate + 2-Oxoglutarate → L-Glutamate + H+ + H2O + 2,3,4,5-Tetrahydrodipicolinate  (cytosol)
   Genes: WP_007058894.1

4. Biomass reaction (Growth)
   0.000215957 10-Formyltetrahydrofolate + 0.497466 L-Alanine + 0.000215957 S-Adenosyl-L-methionine + 0.286451 L-Arginine + 0.233442 L-Asparagine + 0.233442 L-Aspartate + 52.4155 ATP + 0.00504062 Calcium + 0.00504062 Chloride + 0.000557809 CoA + 9.68419e-05 Co2+ + 0.129292 CTP + 0.000686609 Cu2+ + 0.0886878 L-Cysteine + 0.0253397 DATP + 0.0261638 DCTP + 0.0261638 DGTP + 0.0253397 DTTP + 0.000215957 FAD + 0.00650293 Fe2+ + 0.00756142 Fe3+ + 0.254849 L-Glutamine + 0.254849 L-Glutamate + 0.59329 Glycine + 0.208303 GTP + 47.0666 H2O + 0.0917461 L-Histidine + 0.281354 L-Isoleucine + 0.189029 Potassium + 0.436303 L-Leucine + 0.332324 L-Lysine + 0.148832 L-Methionine + 0.00840103 Magnesium + 0.000215957 5,10-Methylenetetrahydrofolate + 0.000669178 Mn2+ + 9.68419e-05 Menaquinol 8 + 0.00177318 NAD+ + 0.000432883 NADP+ + 0.179414 L-Phenylalanine + 0.214074 L-Proline + 0.000215957 Pyridoxal 5'-phosphate + 0.000215957 Riboflavin + 0.208977 L-Serine + 0.004201 Sulfate + 0.000215957 5,6,7,8-Tetrahydrofolate + 0.000215957 Thiamine diphosphate + 0.245675 L-Threonine + 0.0550478 L-Tryptophan + 0.133541 L-Tyrosine + 0.0968419 Undecaprenyl-diphospho-N-acetylmuramoyl-(N-acetylglucosamine)-L-ala-D-glu-meso-2,6-diaminopimeloyl-D-ala-D-ala + 0.139553 UTP + 0.409798 L-Valine + 0.000330231 Zinc → 52.2462 ADP + 52.2462 H+ + 52.242 Phosphate + 0.749462 Diphosphate  (cytosol)

5. Glutaredoxin reductase (GRXR), EC 1.8.4.2
   Glutaredoxin (oxidized) + 2 Reduced glutathione → Glutaredoxin (reduced) + Oxidized glutathione  (cytosol)
   Genes: WP_007063702.1

6. SCYSSL (SCYSSL_1)
   2 Reduced glutathione + S-Sulfo-L-cysteine ⇌ L-Cysteine + Oxidized glutathione + H+ + Sulfite  (cytosol)

7. Cysteine lyase (nadph) (CYSLY3)
   L-Cysteine + H+ + NADPH → L-Alanine + Hydrogen sulfide + NADP+  (cytosol)
   Genes: WP_007061869.1

8. O succinylhomoserine lyase  L cysteine (SHSL1_1)
   L-Cysteine + O-Succinyl-L-homoserine → H+ + Succinate + L Cystathionine  (cytosol)
   Genes: WP_007063615.1

9. Cystathionine g lyase (CYSTGL_1)
   H2O + L Cystathionine → 2-Oxobutanoate + L-Cysteine + Ammonium  (cytosol)
   Genes: WP_007063615.1

10. Cystathionine b lyase (CYSTL_1)
   H2O + L Cystathionine → L-Homocysteine + Ammonium + Pyruvate  (cytosol)
   Genes: WP_007063615.1

11. Pyruvate synthase (POR_2)
   CoA + Pyruvate + Ferredoxin (oxidized form 4:2) ⇌ Acetyl-CoA + CO2 + H+ + Ferredoxin (reduced form 4:2)  (cytosol)
   Genes: WP_007059815.1 or WP_007061035.1

12. Hydroxymethylglutaryl CoA synthase (ir) (HMGCOASi), EC 2.3.3.10
   Acetoacetyl-CoA + Acetyl-CoA + H2O → CoA + H+ + Hydroxymethylglutaryl CoA  (cytosol)

13. Ferredoxin : nadp reductase (FRNDPR2r_1)
   H+ + NADH + 2 NADP+ + Ferredoxin (reduced form 4:2) → NAD+ + 2 NADPH + Ferredoxin (oxidized form 4:2)  (cytosol)
   Genes: WP_007059968.1

14. Acetaldehyde:ferredoxin oxidoreductase (AOR_CL)
   Acetaldehyde + H2O + Ferredoxin (oxidized form 4:2) → Acetate + 3 H+ + Ferredoxin (reduced form 4:2)  (cytosol)
   Genes: WP_007062356.1

15. Carbon monoxide dehydrogenase / acetyl-CoA synthase 2 (CODH4_1)
   H2O + Carbon monoxide + Ferredoxin (oxidized form 4:2) → CO2 + 2 H+ + Ferredoxin (reduced form 4:2)  (cytosol)
   Genes: WP_007060641.1 and WP_007060642.1 and WP_007060643.1

16. Oxygen Independent coproporphyrinogen-III oxidase (CPPPGOAN2_1)
   2 S-Adenosyl-L-methionine + Coproporphyrinogen III + 2 NADPH + 2 Ferredoxin (oxidized form 4:2) → 2 CO2 + 2 5'-Deoxyadenosine + 2 H+ + 2 L-Methionine + 2 NADP+ + Protoporphyrinogen IX + 2 Ferredoxin (reduced form 4:2)  (cytosol)
   Genes: WP_007061155.1

17. Glutathione peroxidase (GTHPe_1)
   Oxidized glutathione + 2 H2O ⇌ 2 Reduced glutathione + Hydrogen peroxide  (extracellular space)
   Genes: WP_007063700.1

18. 3 hydroxyacyl CoA dehydrogenase  acetoacetyl CoA (HACD1_2)
   Acetoacetyl-CoA + H+ + NADH ⇌ NAD+ + S 3 Hydroxybutyryl CoA  (cytosol)
   Genes: WP_007063432.1

19. 3 hydroxyacyl CoA dehydratase  3 hydroxybutanoyl CoA (ECOAH1_2)
   S 3 Hydroxybutyryl CoA ⇌ Crotonoyl-CoA + H2O  (cytosol)

20. Acetohydroxy acid isomeroreductase (KARA1i), EC 1.1.1.86
   (S)-2-Acetolactate + H+ + NADPH → (R)-2,3-Dihydroxy-3-methylbutanoate + NADP+  (cytosol)
   Genes: WP_007061397.1

21. 3-ketoacyl-CoA thiolase (KAT2), EC 2.3.1.9
   3-Oxohexanoyl-CoA + CoA → Acetyl-CoA + Butanoyl-CoA  (cytosol)

22. NADH oxidase (NOX), EC 1.6.3.3
   H+ + NADH + O2 → Hydrogen peroxide + NAD+  (cytosol)
   Genes: WP_007061847.1 and WP_007061848.1

23. Phosphoglycerate mutase (PGM_1), EC 5.4.2.12
   3-Phospho-D-glycerate ⇌ D-Glycerate 2-phosphate  (cytosol)
   Genes: WP_007062218.1

Genes: WP_007059970.1, WP_007062356.1, WP_007060641.1, WP_007060642.1, WP_007060643.1, WP_007061155.1, WP_007061869.1, WP_007063615.1, WP_007058894.1, WP_007059968.1, WP_007063702.1, WP_007063700.1, WP_007063432.1, WP_007061397.1, WP_007061847.1, WP_007061848.1, WP_007062218.1, WP_007059815.1, WP_007061035.1